MapMan bin: Protein homeostasis > protein quality control > ER Quality Control (ERQC) machinery > BiP chaperone system > ERdj3B-BiP-SDF2 chaperone complex > component SDF2
Species: Cucumis sativus
Database: MapMan bin assignment (MapMan store resource 536)
Identifier: 19.1.1.2.1.3
Parent bin: Protein homeostasis > protein quality control > ER Quality Control (ERQC) machinery > BiP chaperone system > ERdj3B-BiP-SDF2 chaperone complex

Genes assigned to this bin (1):
- csav3_4g036690
